AGORA2 Alistipes sp HGB5: Plant polysaccharide degradation
Organism: Alistipes sp HGB5
3 reactions and 1 gene.

reaction | equation | compartment | EC | gene rule | PMID
GALS3: a-galactosidase (melibiose) | Water + Melibiose -> D-Galactose + D-glucose | cytosol | 3.2.1.22 | HMPREF9720_RS00670 | -
STYSGH: a-galactosidase (stachyose) | Water + Stachyose <-> D-Galactose + Raffinose | cytosol | 3.2.1.22 | HMPREF9720_RS00670 | -
RAFGH: Raffinose galactohydrolase | Water + Raffinose -> D-Galactose + Sucrose | cytosol | 3.2.1.22 | HMPREF9720_RS00670 | -